# RNA processing > RNA modification > rRNA/tRNA methylation > TRM4 tRNA cytidine-methyltransferase

Organism: Cyanidioschyzon merolae
Source: MapMan bin assignment (Mercator4 X4, Ensembl Plants 39)

Genes assigned to this bin (1):
- CYME_CMG165C (probable tRNA (cytosine(34)-C(5))-methyltransferase)

Identifier: 16.7.7.13
Parent bin: RNA processing > RNA modification > rRNA/tRNA methylation
